A KEGG organism pathway
Organism: Shewanella denitrificans (Prokaryotes > Bacteria > other Gammaproteobacteria > Shewanella)
Genes are placed on KEGG's reference pathway by orthology. The organism may not use every step.

Genes:
* Sden_1428: heat shock protein Hsp90 [K04079]
* Sden_R0026: tRNA-Met [K14230]
* Sden_R0030: tRNA-Met [K14230]
* Sden_R0034: tRNA-Met [K14230]
* Sden_R0079: tRNA-Met [K14230]
* Sden_R0080: tRNA-Met [K14230]
* Sden_R0081: tRNA-Met [K14230]
* Sden_R0082: tRNA-Met [K14230]
* Sden_R0104: tRNA-Met [K14230]
* Sden_1182: Chaperone DnaK [K04043]
* Sden_0422: chaperonin GroEL [K04077; EC 5.6.1.7]

This pathway is Integrated stress response (ISR) signaling pathway - Shewanella denitrificans.
KEGG pathway sdn04156
Class: Cellular Processes > Cell growth and death
